# Fistulina hepatica (Fishe1)

Carbohydrate-active enzymes of this genome, by CAZy family (JGI protein ids).
Taxonomy ID: 40457
Lineage: cellular organisms; Eukaryota; Opisthokonta; Fungi; Dikarya; Basidiomycota; Agaricomycotina; Agaricomycetes; Agaricomycetidae; Agaricales; Schizophyllineae; Fistulinaceae; Fistulina
PMID: 25683379
Glycoside Hydrolases (GH) in 215 proteins; GlycosylTransferases (GT) in 80 proteins; Polysaccharide Lyases (PL) in 11 proteins; Carbohydrate Esterases (CE) in 12 proteins; Auxiliary Activitys (AA) in 48 proteins; Carbohydrate-Binding Modules (CBM) in 30 proteins

GH1 (1): 63939
GH2 (1): 50178
GH3 (14): 72919; 45306; 25813; 32885; 68941; 70390; 49206; 17912; 68396; 63414; 68392; 75241; 51206; 65872
GH5 (15): 71469; 23928; 50156; 63835; 38991; 69055; 33722; 52635; 63992; 68260; 59909; 45108; 16347; 78927; 39698
GH7 (4): 67928; 7994; 68864; 63562
GH10 (2): 54619; 65590
GH12 (2): 48852; 63029
GH13 (11): 44281; 52690; 42484; 6207; 20878; 63186; 42572; 46536; 52865; 43369; 52026
GH13+CBM20 (4): 48574; 32745; 45899; 45929
GH13+GH133 (1): 34733
GH13+GT5 (2): 53512; 33052
GH15 (1): 67014
GH15+CBM20 (2): 65589; 32338
GH16 (31): 64979; 58908; 76316; 54002; 73537; 64996; 48494; 57865; 75735; 70915; 70359; 8371; 65397; 76799; 13133; 63705; 33767; 35308; 25392; 49927; 67500; 73621; 54727; 76682; 40371; 24466; 60964; 52708; 60904; 74541; 36523
GH17 (4): 64331; 59850; 72760; 36499
GH18 (11): 42789; 39794; 41801; 50153; 5751; 73103; 35686; 51450; 65470; 78748; 19203
GH18+CBM5 (3): 37524; 44708; 63182
GH20 (3): 55935; 35305; 69844
GH23 (1): 51680
GH27 (3): 65741; 74252; 66711
GH27+CBMnc (1): 36175
GH28 (6): 78963; 54369; 54412; 66569; 40552; 54059
GH29 (1): 41336
GH30 (4): 23695; 47888; 65706; 11860
GH31 (6): 49660; 70805; 59015; 66624; 73046; 76770
GH35 (3): 48172; 67649; 48292
GH37 (3): 78201; 77898; 9708
GH38 (1): 35735
GH43 (1): 18167
GH43+CBM35 (1): 49725
GH45 (2): 35143; 42016
GH47 (7): 64070; 39256; 74707; 63760; 49857; 37545; 36591
GH51 (1): 67176
GH53 (1): 44488
GH55 (2): 52892; 37986
GH63 (1): 71378
GH71 (5): 37650; 75298; 38217; 17387; 66558
GH72+CBM43 (1): 41976
GH74 (1): 73885
GH76 (1): 63508
GH78 (5): 43989; 42298; 31808; 33339; 39368
GH79 (6): 51741; 73638; 33061; 68789; 41784; 63469
GH81+CBM92 (4): 68004; 36946; 38114; 55830
GH85 (1): 66793
GH88 (1): 38085
GH92 (7): 34756; 64461; 33264; 33753; 56306; 57722; 35806
GH95 (1): 35901
GH105 (3): 63903; 66269; 65677
GH115 (4): 48873; 37268; 51503; 77109
GH125 (1): 65492
GH128 (2): 70432; 41492
GH131 (1): 50667
GH135 (1): 34977
GH152 (4): 40805; 44662; 58604; 59223
GH154 (1): 46929
GH195 (2): 49223; 22785
GHnc (4): 39502; 76154; 47575; 65632
GT1 (11): 45837; 35130; 77082; 37533; 74491; 44001; 69605; 53146; 66298; 37752; 66409
GT2 (13): 63348; 63246; 64880; 39697; 75372; 50717; 47488; 36801; 77147; 37294; 63826; 38937; 51724
GT3 (2): 77312; 68615
GT4 (6): 37824; 69731; 63754; 34948; 45555; 65792
GT8 (4): 61178; 62126; 32954; 17554
GT15 (8): 75037; 78089; 78282; 65096; 65227; 65832; 53184; 49012
GT17 (1): 39731
GT20 (3): 52196; 44458; 39768
GT21 (1): 66827
GT22 (3): 65296; 53496; 52014
GT24 (1): 40230
GT31 (1): 34580
GT32 (1): 20886
GT33 (1): 67087
GT35 (2): 45619; 37668
GT39 (4): 34990; 55841; 40211; 42133
GT48 (2): 71215; 40841
GT49 (1): 26354
GT50 (1): 53340
GT57 (2): 47008; 27054
GT58 (1): 38163
GT59 (1): 49215
GT66 (1): 68990
GT69 (2): 32913; 54399
GT76 (1): 39674
GT90 (3): 45273; 33968; 39466
GTnc (1): 63310
PL1 (1): 73364
PL4 (1): 38202
PL8 (1): 35042
PL14 (4): 71967; 64989; 43696; 35493
PL35 (1): 48820
PL42 (3): 66162; 73058; 68819
CE4 (4): 31832; 78139; 16257; 45613
CE8 (2): 63787; 57974
CE16 (4): 73259; 32785; 73447; 67800
CEnc (2): 73495; 53502
AA1 (6): 52806; 74339; 46424; 74340; 45292; 74333
AA2 (1): 29836
AA3 (14): 60375; 78321; 40180; 64062; 48423; 54827; 63789; 64052; 72236; 64069; 68718; 67772; 63648; 33286
AA5 (3): 39661; 78733; 67974
AA6 (2): 73370; 73107
AA7 (2): 76494; 61045
AA8 (2): 15610; 69904
AA8+AA3 (1): 43745
AA9 (7): 56680; 34057; 18287; 40379; 24835; 50342; 30609
AA11 (1): 43052
AA14 (7): 47602; 46376; 46370; 64229; 75817; 28572; 74814
AA16 (1): 9647
CBM12 (1): 48088
CBM13 (1): 77789
CBM20 (1): 14117
CBM21 (3): 6313; 59554; 19000
CBM48 (1): 9148
CBM48+GH13 (1): 64954
CBM50 (2): 37011; 71779
CBM50+CBM50 (1): 17040
CBM63 (1): 22119
CBMnc (2): 72749; 77032